Siroheme biosynthesis in Heliorestis convoluta

Class: Porphyrin-containing compound metabolism. Proteins placed by automatic annotation (unreviewed entries).

Sub-pathway: sirohydrochlorin from precorrin-2
Step 1 of 1: precorrin-2 dehydrogenase (EC 1.3.1.76). Genes: FTV88_1667 (A0A5Q2N2E5)
  precorrin-2 + NAD(+) = sirohydrochlorin + NADH + 2 H(+) [RHEA:15613]
